Protein lipoylation via exogenous pathway in Clunio marinus

Class: Protein modification. Proteins placed by automatic annotation (unreviewed entries).

Other members. Genes: putative Lipoyltransferase 1 (CLUMA_CG003210, A0A1J1HN37)
